Coenzyme metabolism > tetrapyrrol biosynthesis > protoporphyrin IX formation > uroporphyrinogen III decarboxylase
Sequoiadendron giganteum, MapMan bin assignment (PLAZA 5.0)

Identifier: 7.12.4.1
Parent bin: Coenzyme metabolism > tetrapyrrol biosynthesis > protoporphyrin IX formation

Genes assigned to this bin (3):
- SEGI_08587
- SEGI_17269
- SEGI_21138
